Lipoprotein biosynthesis (N-acyl transfer) in Bradyrhizobium macuxiense

Class: Protein modification. Proteins placed by automatic annotation (unreviewed entries).

Member: apolipoprotein N-acyltransferase (EC 2.3.1.269). Genes: lnt (AS156_38135, A0A120FPV2), lnt (FBZ93_104320, A0A560M050)
  N-terminal S-1,2-diacyl-sn-glyceryl-L-cysteinyl-[lipoprotein] + a glycerophospholipid = N-acyl-S-1,2-diacyl-sn-glyceryl-L-cysteinyl-[lipoprotein] + a 2-acyl-sn-glycero-3-phospholipid + H(+) [RHEA:48228]
